One subsystem of EMBL GEMs Xiangella phaseoli CGMCC 4 7038, a genome-scale metabolic model of Xiangella phaseoli CGMCC 4 7038: 105 reactions and 106 genes.
The model file names no subsystems; reactions are grouped by the subsystem or pathway that their identifiers have in BiGG, VMH, KEGG or MetaCyc, so a group may be only a fragment of its pathway.

- 5'-Deoxyadenosine + H2O => 5'-deoxyribose + Adenine in the cytosol. 5'-deoxyadenosine nuclosidase, no gene assigned.
- Chorismate + L-Glutamine => 4-amino-4-deoxychorismate + L-Glutamate in the cytosol. 4-amino-4-deoxychorismate synthase (EC 2.6.1.85), encoded by (WP_092375697.1 and WP_092376927.1) or (WP_092375697.1 and WP_092381408.1).
- 4-amino-4-deoxychorismate => 4-Aminobenzoate + H+ + Pyruvate in the cytosol. 4-aminobenzoate synthase (EC 4.1.3.38), encoded by WP_092382736.1.
- 4-Aminobenzoate + 6-hydroxymethyl-dihydropterin pyrophosphate => Dihydropteroate + Diphosphate in the cytosol. Dihydropteroate synthase (EC 2.5.1.15), encoded by WP_092380507.1 or WP_092382717.1.
- ATP + Dihydropteroate + L-Glutamate => ADP + 7,8-Dihydrofolate + H+ + Phosphate in the cytosol. Dihydrofolate synthase (EC 6.3.2.17), encoded by WP_092382075.1.
- 7,8-Dihydrofolate + H+ + NADPH <=> NADP+ + 5,6,7,8-Tetrahydrofolate in the cytosol. Dihydrofolate reductase (EC 1.5.1.3), encoded by WP_092381160.1.
- Glyceraldehyde 3-phosphate + H+ + Pyruvate => CO2 + 1-deoxy-D-xylulose 5-phosphate in the cytosol. 1-deoxy-D-xylulose 5-phosphate synthase (EC 2.2.1.7), encoded by WP_092373926.1.
- 1-deoxy-D-xylulose 5-phosphate + H+ + NADPH => 2-C-methyl-D-erythritol 4-phosphate + NADP+ in the cytosol. 1-deoxy-D-xylulose reductoisomerase (EC 1.1.1.267), encoded by WP_092375282.1.
- 2-C-methyl-D-erythritol 4-phosphate + CTP + H+ => 4-(cytidine 5'-diphospho)-2-C-methyl-D-erythritol + Diphosphate in the cytosol. 2-C-methyl-D-erythritol 4-phosphate cytidylyltransferase (EC 2.7.7.60), encoded by WP_092374446.1 or WP_092382833.1.
- 4-(cytidine 5'-diphospho)-2-C-methyl-D-erythritol + ATP => 2-phospho-4-(cytidine 5'-diphospho)-2-C-methyl-D-erythritol + ADP + H+ in the cytosol. 4-(cytidine 5'-diphospho)-2-C-methyl-D-erythritol kinase (EC 2.7.1.148), encoded by WP_092380577.1.
- 2-phospho-4-(cytidine 5'-diphospho)-2-C-methyl-D-erythritol => 2-C-methyl-D-erythritol 2,4-cyclodiphosphate + CMP in the cytosol. 2-C-methyl-D-erythritol 2,4-cyclodiphosphate synthase (EC 4.6.1.12), encoded by WP_092382832.1.
- 2-C-methyl-D-erythritol 2,4-cyclodiphosphate + NADH => 1-hydroxy-2-methyl-2-(E)-butenyl 4-diphosphate + H2O + NAD+ in the cytosol. 2C-methyl-D-erythritol 2,4 cyclodiphosphate dehydratase, encoded by WP_092375284.1.
- H+ + 1-hydroxy-2-methyl-2-(E)-butenyl 4-diphosphate + NADH => Dimethylallyl diphosphate + H2O + NAD+ in the cytosol. 1-hydroxy-2-methyl-2-(E)-butenyl 4-diphosphate reductase (dmpp) (EC 1.17.1.2), encoded by WP_092380675.1 or WP_092382549.1.
- Dimethylallyl diphosphate + Isopentenyl diphosphate => Geranyl diphosphate + Diphosphate in the cytosol. Dimethylallyltranstransferase (EC 2.5.1.1), encoded by WP_092381214.1 or WP_092381511.1 or WP_092381939.1 or WP_092382349.1.
- Geranyl diphosphate + Isopentenyl diphosphate => Farnesyl diphosphate + Diphosphate in the cytosol. Geranyltranstransferase (EC 2.5.1.10), encoded by WP_092380658.1 or WP_092381214.1 or WP_092381511.1 or WP_092381512.1.
- Farnesyl diphosphate + 5 Isopentenyl diphosphate => All-trans-Octaprenyl diphosphate + 5 Diphosphate in the cytosol. Octaprenyl pyrophosphate synthase (EC 2.5.1.90), encoded by WP_092381214.1.
- 1,4-Dihydroxy-2-naphthoate + H+ + All-trans-Octaprenyl diphosphate => 2-Demethylmenaquinol 8 + CO2 + Diphosphate in the cytosol. 1,4-dihydroxy-2-naphthoate octaprenyltransferase (EC 2.5.1.74), encoded by WP_092381092.1 and WP_092381094.1.
- Isopentenyl diphosphate <=> Dimethylallyl diphosphate in the cytosol. Isopentenyl-diphosphate D-isomerase (EC 5.3.3.2), encoded by WP_092373615.1 or WP_092376653.1 or WP_092381509.1.
- H+ + 1-hydroxy-2-methyl-2-(E)-butenyl 4-diphosphate + NADH => H2O + Isopentenyl diphosphate + NAD+ in the cytosol. 1-hydroxy-2-methyl-2-(E)-butenyl 4-diphosphate reductase (ipdp) (EC 1.17.1.2), encoded by WP_092380675.1 or WP_092382549.1.
- 1-deoxy-D-xylulose 5-phosphate + NAD+ + O-Phospho-4-hydroxy-L-threonine => CO2 + H+ + 2 H2O + NADH + Pyridoxine 5'-phosphate + Phosphate in the cytosol. Pyridoxine 5'-phosphate synthase, no gene assigned.
- O2 + Pyridoxine 5'-phosphate => Hydrogen peroxide + Pyridoxal 5'-phosphate in the cytosol. Pyridoxine 5'-phosphate oxidase (EC 1.4.3.5), encoded by WP_092380934.1.
- D-Alanine + Pyridoxal 5'-phosphate => Pyridoxamine 5'-phosphate + Pyruvate in the cytosol. D-alanine transaminase, encoded by WP_092380109.1.
- H2O + Pyridoxamine 5'-phosphate => Phosphate + Pyridoxamine in the cytosol. Hypothetical enyme (EC 3.1.3.74), encoded by WP_092382592.1.
- H2O + O2 + Pyridoxamine 5'-phosphate => Hydrogen peroxide + Ammonium + Pyridoxal 5'-phosphate in the cytosol. Pyridoxamine 5'-phosphate oxidase (EC 1.4.3.5), encoded by WP_092380934.1.
- L-Alanine + Pyridoxal 5'-phosphate => Pyridoxamine 5'-phosphate + Pyruvate in the cytosol. Alanine transaminase, encoded by WP_092380109.1.
- H2O + Pyridoxal 5'-phosphate => Phosphate + Pyridoxal in the cytosol. Pyridoxal 5-phosphate phosphatase (EC 3.1.3.74), encoded by WP_092381288.1 or WP_092381289.1 or WP_092382592.1 or WP_092383139.1 or WP_092383157.1.
- ATP + Pyridoxal => ADP + H+ + Pyridoxal 5'-phosphate in the cytosol. Pyridoxal kinase (EC 2.7.1.35), no gene assigned.
- H2O + Pyridoxine 5'-phosphate => Phosphate + Pyridoxine in the cytosol. Pyridoxine 5-phosphate phosphatase (EC 3.1.3.74), encoded by WP_092381289.1 or WP_092382592.1.
- ATP + L-Cysteine + 1-deoxy-D-xylulose 5-phosphate + L-Tyrosine => 4-Methyl-5-(2-phosphoethyl)-thiazole + L-Alanine + AMP + CO2 + H+ + H2O + Diphosphate + 4-Hydroxy-benzyl alcohol in the cytosol. Thiazole phosphate synthesis, encoded by WP_092378594.1 or WP_092378597.1 or WP_092379274.1.
- 2-Methyl-4-amino-5-hydroxymethylpyrimidine diphosphate + 4-Methyl-5-(2-phosphoethyl)-thiazole + H+ => Diphosphate + Thiamin monophosphate in the cytosol. Thiamine-phosphate diphosphorylase (EC 2.5.1.3), encoded by WP_092378589.1 or WP_092379277.1.
- ATP + Thiamin monophosphate => ADP + Thiamine diphosphate in the cytosol. Thiamine-phosphate kinase (EC 2.7.4.16), encoded by WP_092373551.1.
- ATP + L-Glutamate + TRNA (Glu) => AMP + L-Glutamyl-tRNA(Glu) + Diphosphate in the cytosol. Glutamyl-tRNA synthetase (EC 6.1.1.24), encoded by WP_092381886.1.
- L-Glutamyl-tRNA(Glu) + H+ + NADPH => L-Glutamate 1-semialdehyde + NADP+ + TRNA (Glu) in the cytosol. Glutamyl-tRNA reductase (EC 1.2.1.70), encoded by WP_092378900.1.
- L-Glutamate 1-semialdehyde <=> 5-Amino-4-oxopentanoate in the cytosol. Glutamate-1-semialdehyde aminotransferase (EC 5.4.3.8), encoded by WP_092377612.1 or WP_092381103.1.
- 2 5-Amino-4-oxopentanoate => H+ + 2 H2O + Porphobilinogen in the cytosol. Porphobilinogen synthase (EC 4.2.1.24), encoded by WP_092378893.1.
- H2O + 4 Porphobilinogen => Hydroxymethylbilane + 4 Ammonium in the cytosol. Hydroxymethylbilane synthase (EC 4.3.1.8), encoded by WP_092378899.1.
- Hydroxymethylbilane => H2O + Uroporphyrinogen III in the cytosol. Uroporphyrinogen-III synthase (EC 4.2.1.75), encoded by WP_092378896.1.
- 2 S-Adenosyl-L-methionine + Uroporphyrinogen III => 2 S-Adenosyl-L-homocysteine + Dihydrosirohydrochlorin + H+ in the cytosol. Uroporphyrinogen methyltransferase (EC 2.1.1.107), encoded by WP_092377618.1.
- Dihydrosirohydrochlorin + NAD+ => H+ + NADH + Sirohydrochlorin in the cytosol. Sirohydrochlorin dehydrogenase (NAD) (EC 1.3.1.76), encoded by WP_092377618.1.
- Fe2+ + Sirohydrochlorin => 3 H+ + Siroheme in the cytosol. Sirohydrochlorin ferrochelatase (EC 4.99.1.4), encoded by WP_092377618.1.
- Dihydrosirohydrochlorin + NAD+ => H+ + NADH + Sirohydrochlorin 2 in the cytosol. SHCHD3, encoded by WP_092377618.1.
- 4 H+ + Uroporphyrinogen III => 4 CO2 + Coproporphyrinogen III in the cytosol. Uroporphyrinogen decarboxylase (uroporphyrinogen III) (EC 4.1.1.37), encoded by WP_092375383.1.
- Coproporphyrinogen III + 2 H+ + O2 => 2 CO2 + 2 H2O + Protoporphyrinogen IX in the cytosol. Coproporphyrinogen oxidase (O2 required) (EC 1.3.3.3), encoded by WP_092382001.1.
- 1.5 O2 + Protoporphyrinogen IX => 3 H2O + Protoporphyrin in the cytosol. Protoporphyrinogen oxidase (aerobic) (EC 1.3.3.4), encoded by WP_092373958.1 or WP_092377923.1 or WP_092381935.1.
- Fe2+ + Protoporphyrin => 2 H+ + Protoheme in the cytosol. Ferrochelatase (EC 4.99.1.1), encoded by WP_092382456.1.
- L-Glutamate + 2-Oxo-3-hydroxy-4-phosphobutanoate <=> 2-Oxoglutarate + O-Phospho-4-hydroxy-L-threonine in the cytosol. O-Phospho-4-hydroxy-L-threonine:2-oxoglutarate aminotransferase (EC 2.6.1.52), encoded by WP_092380936.1.
- H2O + O-Phospho-4-hydroxy-L-threonine => 4-Hydroxy-L-threonine + Phosphate in the cytosol. 4-Hydroxy-L-threonine synthase (EC 4.2.3.1), encoded by WP_092377943.1.
- 4-Hydroxy-L-threonine + ATP => ADP + H+ + O-Phospho-4-hydroxy-L-threonine in the cytosol. 4-Hydroxy-L-threonine kinase (EC 2.7.1), no gene assigned.
- 2-Demethylmenaquinone 8 + S-Adenosyl-L-methionine => S-Adenosyl-L-homocysteine + H+ + Menaquinone 8 in the cytosol. S-adenosylmethione:2-demethylmenaquinone methyltransferase, encoded by WP_092376843.1.
- 5-amino-1-(5-phospho-D-ribosyl)imidazole + H2O => 4-Amino-2-methyl-5-phosphomethylpyrimidine + 2 Formate + 4 H+ in the cytosol. 4-amino-2-methyl-5-phosphomethylpyrimidine synthetase, encoded by WP_092378586.1.
- 4-Amino-2-methyl-5-phosphomethylpyrimidine + ATP => 2-Methyl-4-amino-5-hydroxymethylpyrimidine diphosphate + ADP in the cytosol. Phosphomethylpyrimidine kinase (EC 2.7.4.7), encoded by WP_092378589.1.
- 2-Methyl-4-amino-5-hydroxymethylpyrimidine diphosphate + H2O => 4-Amino-2-methyl-5-phosphomethylpyrimidine + H+ + Phosphate in the cytosol. 2-Methyl-4-amino-5-hydroxymethylpyrimidine diphosphatase, encoded by WP_092381288.1 or WP_092383157.1.
- 5-amino-1-(5-phospho-D-ribosyl)imidazole + H2O + NAD+ => 4-Amino-2-methyl-5-phosphomethylpyrimidine + 2 Formate + 3 H+ + NADH in the cytosol. 4-amino-2-methyl-5-phosphomethylpyrimidine synthetase, encoded by WP_092378586.1.
- L-Aspartate + H+ => Beta-Alanine + CO2 in the cytosol. Aspartate 1-decarboxylase (EC 4.1.1.15), encoded by WP_092375964.1 or WP_092382610.1.
- Beta-Alanine + ATP + (R)-Pantoate => AMP + H+ + (R)-Pantothenate + Diphosphate in the cytosol. Pantothenate synthase (EC 6.3.2.1), encoded by WP_092382715.1.
- ATP + (R)-Pantothenate => D-4'-Phosphopantothenate + ADP + H+ in the cytosol. Pantothenate kinase (EC 2.7.1.33), encoded by WP_092382848.1.
- D-4'-Phosphopantothenate + CTP + L-Cysteine => N-((R)-4-Phosphopantothenoyl)-L-cysteine + CMP + H+ + Diphosphate in the cytosol. Phosphopantothenate-cysteine ligase (EC 6.3.2.5), encoded by WP_092374989.1.
- N-((R)-4-Phosphopantothenoyl)-L-cysteine + H+ => CO2 + Pantetheine 4'-phosphate in the cytosol. Phosphopantothenoylcysteine decarboxylase (EC 4.1.1.36), encoded by WP_092374989.1.
- ATP + H+ + Pantetheine 4'-phosphate => Dephospho-CoA + Diphosphate in the cytosol. Pantetheine-phosphate adenylyltransferase (EC 2.7.7.3), encoded by WP_092373563.1 or WP_092375452.1.
- ATP + Dephospho-CoA => ADP + CoA + H+ in the cytosol. Dephospho-CoA kinase (EC 2.7.1.24), encoded by WP_092382548.1.
- L-Aspartate + Fumarate => H+ + Iminoaspartate + Succinate in the cytosol. L-aspartate oxidase (EC 1.5.99), encoded by WP_092382849.1.
- Dihydroxyacetone phosphate + Iminoaspartate => 2 H2O + Phosphate + Quinolinate in the cytosol. Quinolinate synthase (EC 2.5.1.72), encoded by WP_092382431.1.
- 2 H+ + 5-Phospho-alpha-D-ribose 1-diphosphate + Quinolinate => CO2 + Nicotinate D-ribonucleotide + Diphosphate in the cytosol. Nicotinate-nucleotide diphosphorylase (carboxylating) (EC 2.4.2.19), encoded by WP_092382869.1.
- L-Cysteine + Dethiobiotin => L-Alanine + Biotin + 2 H+ in the cytosol. Biotin synthase (ala-L producing), encoded by WP_092374064.1.
- Dethiobiotin + 2 Sulfur <=> Biotin + Hydrogen sulfide in the cytosol. Biotin synthase (EC 2.8.1.6), encoded by WP_092374064.1.
- Chorismate => 4-Hydroxybenzoate + Pyruvate in the cytosol. Chorismate pyruvate lyase (EC 4.1.3.40), encoded by WP_092376927.1.
- D-Ribulose 5-phosphate => 3,4-dihydroxy-2-butanone 4-phosphate + Formate + H+ in the cytosol. 3,4-Dihydroxy-2-butanone-4-phosphate synthase (EC 4.1.99.12), encoded by WP_092375986.1.
- 4-(1-D-Ribitylamino)-5-aminouracil + 3,4-dihydroxy-2-butanone 4-phosphate => 6,7-Dimethyl-8-(1-D-ribityl)lumazine + 2 H2O + Phosphate in the cytosol. Riboflavin synthase (EC 2.5.1.78), encoded by WP_092375019.1 and WP_092375029.1.
- 2 6,7-Dimethyl-8-(1-D-ribityl)lumazine => 4-(1-D-Ribitylamino)-5-aminouracil + Riboflavin in the cytosol. Riboflavin synthase (EC 2.5.1.9), encoded by WP_092375019.1 and WP_092375029.1.
- ATP + Riboflavin => ADP + FMN + H+ in the cytosol. Riboflavin kinase (EC 2.7.1.26), encoded by WP_092373733.1 or WP_092380352.1.
- ATP + FMN + H+ => FAD + Diphosphate in the cytosol. FMN adenylyltransferase (EC 2.7.7.2), encoded by WP_092373733.1.
- FMN + H+ + NADH => Reduced FMN + NAD+ in the cytosol. FMN reductase (EC 1.5.1.42), encoded by WP_092374808.1 or WP_092375096.1 or WP_092375287.1.
- FMN + H+ + NADPH => Reduced FMN + NADP+ in the cytosol. FMN reductase (EC 1.5.1.39), encoded by WP_092374808.1 or WP_092375096.1.
- D-Erythrose 4-phosphate + H2O + NAD+ <=> 4-Phospho-D-erythronate + 2 H+ + NADH in the cytosol. Erythrose 4-phosphate dehydrogenase (EC 1.2.1.72), no gene assigned.
- 4-Phospho-D-erythronate + NAD+ <=> H+ + NADH + 2-Oxo-3-hydroxy-4-phosphobutanoate in the cytosol. Erythronate 4-phosphate (4per) dehydrogenase (EC 1.1.1.290), no gene assigned.
- ATP + GDP => AMP + H+ + Guanosine 3',5'-bis(diphosphate) in the cytosol. GDP diphosphokinase (EC 2.7.6.5), no gene assigned.
- H2O + Guanosine 3',5'-bis(diphosphate) => GDP + Diphosphate in the cytosol. Guanosine-3',5'-bis(diphosphate) 3'-diphosphatase (EC 3.1.7.2), encoded by WP_092380683.1.
- Oxidized glutathione + H+ + NADPH <=> 2 Reduced glutathione + NADP+ in the cytosol. Glutathione oxidoreductase (EC 1.8.1.7), no gene assigned.
- GTP + H2O => 2-Amino-4-hydroxy-6-(erythro-1,2,3-trihydroxypropyl)dihydropteridine triphosphate + Formate + H+ in the cytosol. GTP cyclohydrolase I (EC 3.5.4.16), encoded by WP_092382634.1.
- 2-Amino-4-hydroxy-6-(erythro-1,2,3-trihydroxypropyl)dihydropteridine triphosphate + H2O => Dihydroneopterin monophosphate + H+ + Diphosphate in the cytosol. Dihydroneopterin triphosphate pyrophosphatase (EC 3.6.1.67), encoded by WP_092374734.1 or WP_092378286.1 or WP_092378428.1 or WP_092380156.1 or WP_092381687.1.
- Dihydroneopterin monophosphate + H2O => Dihydroneopterin + Phosphate in the cytosol. Dihydroneopterin monophosphate dephosphorylase (EC 3.6.1.-), encoded by WP_092374734.1 or WP_092382665.1.
- Dihydroneopterin <=> 6-hydroxymethyl dihydropterin + Glycolaldehyde in the cytosol. Dihydroneopterin aldolase reversible (EC 4.1.2.25), encoded by WP_092382623.1.
- 6-hydroxymethyl dihydropterin + ATP => 6-hydroxymethyl-dihydropterin pyrophosphate + AMP + H+ in the cytosol. 6-hydroxymethyl-dihydropterin pyrophosphokinase (EC 2.7.6.3), no gene assigned.
- GTP + 3 H2O => 2,5-Diamino-6-(ribosylamino)-4-(3H)-pyrimidinone 5'-phosphate + Formate + 2 H+ + Diphosphate in the cytosol. GTP cyclohydrolase II (25drapp) (EC 3.5.4.25), encoded by WP_092375986.1.
- 2,5-Diamino-6-(ribosylamino)-4-(3H)-pyrimidinone 5'-phosphate + H+ + H2O => 5-Amino-6-(5'-phosphoribosylamino)uracil + Ammonium in the cytosol. Diaminohydroxyphosphoribosylaminopryrimidine deaminase (25drapp) (EC 3.5.4.26), encoded by WP_092375017.1.
- 5-Amino-6-(5'-phosphoribosylamino)uracil + H+ + NADPH => 5-Amino-6-(5'-phosphoribitylamino)uracil + NADP+ in the cytosol. 5-amino-6-(5-phosphoribosylamino)uracil reductase (EC 1.1.1.193), encoded by WP_092374017.1 or WP_092375017.1.
- 5-Amino-6-(5'-phosphoribitylamino)uracil + H2O => 4-(1-D-Ribitylamino)-5-aminouracil + Phosphate in the cytosol. Pyrimidine phosphatase (EC 3.1.3.-), no gene assigned.
- ATP + GTP => AMP + Guanosine 3'-diphosphate 5'-triphosphate + H+ in the cytosol. GTP diphosphokinase (EC 2.7.6.5), encoded by WP_092374879.1.
- Guanosine 3'-diphosphate 5'-triphosphate + H2O => GTP + Diphosphate in the cytosol. Guanosine 3'-diphosphate 5'-triphosphate 3'-diphosphatase (EC 3.1.7.2), encoded by WP_092380683.1.
- 4-Amino-5-hydroxymethyl-2-methylpyrimidine + ATP => 4-Amino-2-methyl-5-phosphomethylpyrimidine + ADP + H+ in the cytosol. Hydroxymethylpyrimidine kinase (ATP) (EC 2.7.1.49), encoded by WP_092378589.1.
- Chorismate <=> Isochorismate in the cytosol. Isochorismate synthase (EC 5.4.4.2), no gene assigned.
- H2O + Isochorismate => 2,3-Dihydro-2,3-dihydroxybenzoate + Pyruvate in the cytosol. Isochorismatase (EC 3.3.2.1), no gene assigned.
- 2,3-Dihydro-2,3-dihydroxybenzoate + NAD+ <=> 2,3-Dihydroxybenzoate + H+ + NADH in the cytosol. 2,3-dihydro-2,3-dihydroxybenzoate dehydrogenase (EC 1.3.1.28), encoded by WP_092376613.1 or WP_092378718.1.
- 2,3-Dihydroxybenzoate + ATP + H+ => (2,3-Dihydroxybenzoyl)adenylate + Diphosphate in the cytosol. 2,3-dihydroxybenzoate adenylate synthase (EC 2.7.7.58), encoded by WP_092374403.1 or WP_092379645.1.
- 3 (2,3-Dihydroxybenzoyl)adenylate + 3 L-seryl-AMP => 6 AMP + Enterochelin + 9 H+ in the cytosol. Enterochelin synthase, encoded by WP_092375898.1.
- 2,3-Dihydroxybenzoate + ATP => (2,3-Dihydroxybenzoyl)adenylate + Diphosphate in the cytosol. 2,3-dihydroxybenzoate adenylate synthase (EC 2.7.7.58), encoded by WP_092374403.1.
- 3-Methyl-2-oxobutanoate + H2O + 5,10-Methylenetetrahydrofolate => 2-Dehydropantoate + 5,6,7,8-Tetrahydrofolate in the cytosol. 3-methyl-2-oxobutanoate hydroxymethyltransferase (EC 2.1.2.11), encoded by WP_092381848.1.
- 2-Dehydropantoate + H+ + NADPH => NADP+ + (R)-Pantoate in the cytosol. 2-dehydropantoate 2-reductase (EC 1.1.1.169), encoded by WP_092373476.1.
- H2O + NAD+ => AMP + 2 H+ + NMN in the cytosol. NAD diphosphatase (EC 3.6.1.9), encoded by WP_092375236.1 or WP_092376633.1.
- H2O + NMN => H+ + Nicotinamide + Alpha-D-Ribose 5-phosphate in the cytosol. NMN nucleosidase (EC 3.2.2.14), no gene assigned.
- H2O + Nicotinamide => Nicotinate + Ammonium in the cytosol. Nicotinamidase (EC 3.5.1.19), encoded by WP_092373934.1 or WP_092382264.1.
- ATP + NAD+ => ADP + H+ + NADP+ in the cytosol. NAD kinase (EC 2.7.1.23), encoded by WP_092383504.1.
- ATP + Deamino-NAD+ + Ammonium => AMP + H+ + NAD+ + Diphosphate in the cytosol. NAD synthase (nh3) (EC 6.3.1.5), encoded by WP_092381847.1.
- ATP + N Ribosylnicotinamide C11H15N2O5 => ADP + H+ + NMN in the cytosol. Ribosylnicotinamide kinase (EC 2.7.1.22), encoded by WP_092381822.1.
- ATP + H+ + L-Serine <=> Diphosphate + L-seryl-AMP in the cytosol. (L-seryl)adenylate synthase, encoded by WP_092383143.1.

Genes: WP_092381288.1, WP_092383157.1, WP_092377943.1, WP_092382736.1, WP_092375697.1, WP_092376927.1, WP_092381408.1, WP_092380109.1, WP_092376843.1, WP_092378586.1, WP_092374017.1, WP_092375017.1, WP_092375964.1, WP_092382610.1, WP_092382849.1, WP_092374064.1, WP_092380577.1, WP_092382001.1, WP_092375986.1, WP_092376613.1, WP_092378718.1, WP_092374403.1, WP_092379645.1, WP_092381160.1, WP_092382075.1, WP_092381092.1, WP_092381094.1, WP_092382623.1, WP_092380507.1, WP_092382717.1, WP_092381214.1, WP_092381511.1, WP_092381939.1, WP_092382349.1, WP_092380675.1, WP_092382549.1, WP_092374734.1, WP_092382665.1, WP_092378286.1, WP_092378428.1, WP_092380156.1, WP_092381687.1, WP_092382548.1, WP_092373476.1, WP_092375282.1, WP_092373926.1, WP_092375898.1, WP_092382456.1, WP_092373733.1, WP_092374808.1, WP_092375096.1, WP_092375287.1, WP_092377612.1, WP_092381103.1, WP_092380683.1, WP_092378900.1, WP_092381886.1, WP_092380658.1, WP_092381512.1, WP_092382634.1, WP_092374879.1, WP_092378899.1, WP_092378589.1, WP_092382592.1, WP_092373615.1, WP_092376653.1, WP_092381509.1, WP_092375284.1, WP_092382832.1, WP_092374446.1, WP_092382833.1, WP_092381848.1, WP_092375236.1, WP_092376633.1, WP_092383504.1, WP_092381847.1, WP_092373934.1, WP_092382264.1, WP_092382869.1, WP_092380936.1, WP_092382715.1, WP_092380934.1, WP_092381289.1, WP_092382848.1, WP_092378893.1, WP_092374989.1, WP_092373958.1, WP_092377923.1, WP_092381935.1, WP_092373563.1, WP_092375452.1, WP_092383139.1, WP_092382431.1, WP_092380352.1, WP_092375019.1, WP_092375029.1, WP_092381822.1, WP_092383143.1, WP_092377618.1, WP_092378594.1, WP_092378597.1, WP_092379274.1, WP_092373551.1, WP_092379277.1, WP_092378896.1, WP_092375383.1

Subsystem: Cofactor and Prosthetic Group Biosynthesis